Pathway: Fructose and mannose metabolism - Ectopseudomonas mendocina ymp
KEGG pathway pmy00051
Organism: Ectopseudomonas mendocina ymp (Prokaryotes > Bacteria > other Gammaproteobacteria > Ectopseudomonas)
Genes are placed on KEGG's reference pathway by orthology. The organism may not use every step.
Class: Metabolism > Carbohydrate metabolism

[GDP-Man biosynthesis, Fru-6P => GDP-Man (module M01000, complete in this genome)]
(1) D-Fructose 6-phosphate <=> D-Mannose 6-phosphate. D-Mannose 6-phosphate <=> D-Fructose 6-phosphate (R00772, EC 5.3.1.8). Catalysed by mannose-1-phosphate guanylyltransferase / mannose-6-phosphate isomerase: Pmen_1020, Pmen_1677, Pmen_4287.
(2) D-Mannose 6-phosphate <=> D-Mannose 1-phosphate (R01818, EC 5.4.2.8). Catalysed by phosphomannomutase / phosphoglucomutase: Pmen_4379.
(3) D-Mannose 1-phosphate => GDP-mannose. GTP + D-Mannose 1-phosphate <=> Diphosphate + GDP-mannose (R00885, EC 2.7.7.13). Catalysed by mannose-1-phosphate guanylyltransferase / mannose-6-phosphate isomerase: Pmen_1020, Pmen_1677, Pmen_4287.

[Further reactions]
D-Fructose => D-Fructose 6-phosphate. ATP + D-Fructose <=> ADP + D-Fructose 6-phosphate (R00760, EC 2.7.1.4). Catalysed by fructokinase: Pmen_4474.
D-Fructose 1,6-bisphosphate => D-Fructose 6-phosphate. D-Fructose 1,6-bisphosphate + H2O <=> D-Fructose 6-phosphate + Orthophosphate (R00762, EC 3.1.3.11). Catalysed by fructose-1,6-bisphosphatase I: Pmen_0508.
D-Fructose 1,6-bisphosphate <=> D-Glyceraldehyde 3-phosphate. D-Fructose 1,6-bisphosphate <=> Glycerone phosphate + D-Glyceraldehyde 3-phosphate (R01068, EC 4.1.2.13). Catalysed by fructose-bisphosphate aldolase, class II: Pmen_0462.
D-Glyceraldehyde 3-phosphate <=> Glycerone phosphate (R01015, EC 5.3.1.1). Catalysed by triosephosphate isomerase (TIM): Pmen_3612.
D-Fructose 1-phosphate <=> Glycerone phosphate + D-Glyceraldehyde (R02568, EC 4.1.2.13). Catalysed by fructose-bisphosphate aldolase, class II: Pmen_0462.
D-Fructose 1-phosphate => D-Fructose 1,6-bisphosphate. ATP + D-Fructose 1-phosphate <=> ADP + D-Fructose 1,6-bisphosphate (R13203, EC 2.7.1.56). Catalysed by 1-phosphofructokinase: Pmen_0787.
D-Fructose => D-Fructose 1-phosphate. Protein N(pi)-phospho-L-histidine + D-Fructose <=> Protein histidine + D-Fructose 1-phosphate (R03232, EC 2.7.1.202). Catalysed by fructose PTS system EIIBC or EIIC component: Pmen_0788.
GDP-mannose => GDP-D-mannuronate. GDP-mannose + H2O + 2 NAD+ <=> GDP-D-mannuronate + 2 NADH + 2 H+ (R00880, EC 1.1.1.132). Catalysed by GDP-mannose 6-dehydrogenase: Pmen_1031, Pmen_1678.
GDP-D-mannuronate => (beta-D-Mannuronate)n. GDP-D-mannuronate + (beta-D-Mannuronate)n <=> (beta-D-Mannuronate)n + GDP (R08692, EC 2.4.1.33). Catalysed by mannuronan synthase: Pmen_1030, Pmen_1676; mannuronan synthase: Pmen_1029, Pmen_1675.
(beta-D-Mannuronate)n <=> (Alginate)n (R08693, EC 5.1.3.37). Catalysed by mannuronan 5-epimerase: Pmen_1026, Pmen_1667.
(Alginate)n <=> Oligouronide with 4-deoxy-alpha-L-erythro-hex-4-enopyranuronosyl group (R03706, EC 4.2.2.3). Catalysed by poly(beta-D-mannuronate) lyase: Pmen_1024, Pmen_1668.
Mannitol <=> D-Fructose. Mannitol + NAD+ <=> D-Fructose + NADH + H+ (R00868, EC 1.1.1.67). Catalysed by mannitol 2-dehydrogenase: Pmen_4472.

[Modules complete in this genome]
GDP-Man biosynthesis, Fru-6P => GDP-Man (M01000)
